Organism: Lathyrus sativus

Inferred computationally, by protein orthology, from the curated rice pathway; names of forms and residue numbers follow that pathway's proteins.

Steps in order:

1. 2-dehydro-3-deoxyphosphoheptonate aldolase
Inputs: D-erythrose-4-phosphate + H2O + PEP
Outputs: 3-deoxy-D-arabino-heptulosonate-7-phosphate + Pi
Takes place in: plastid stroma
Catalysed by: gene-LATHSAT_LOCUS186, 3-deoxy-7-phosphoheptulonate synthase activity (EC 2.5.1.54)
Where:
  PEP = phosphonatoenolpyruvate
  3-deoxy-D-arabino-heptulosonate-7-phosphate = 7-phospho-2-dehydro-3-deoxy-D-arabino-heptonic acid
Leads to: step 2

2. 3-dehydroquinate synthase
Inputs: 3-deoxy-D-arabino-heptulosonate-7-phosphate
Outputs: 3DHQ + Pi
Takes place in: plastid stroma
Catalysed by: gene-LATHSAT_LOCUS9068, 3-dehydroquinate synthase activity (EC 4.2.3.4)
Where:
  3DHQ = 3-dehydroquinate
Leads to: step 3

3. 3-dehydroquinate dehydratase
Inputs: 3DHQ
Outputs: 3-dehydro-shikimate + H2O
Takes place in: plastid stroma
Catalysed by: gene-LATHSAT_LOCUS29859, 3-dehydroquinate dehydratase activity (EC 4.2.1.10)
Where:
  3-dehydro-shikimate = 3-dehydroshikimic acid
Leads to: step 4

4. Shikimate 5-dehydrogenase
Inputs: 3-dehydro-shikimate + NADPH
Outputs: SKM + NADP+
Takes place in: plastid stroma
Catalysed by: gene-LATHSAT_LOCUS29859, shikimate 3-dehydrogenase (NADP+) activity (EC 1.1.1.25)
Where:
  SKM = shikimic acid
Leads to: step 5

5. shikimate-kinase
Inputs: SKM + ATP
Outputs: SKMP + ADP
Takes place in: plastid stroma
Catalysed by: Shikimate kinase, shikimate kinase activity (EC 2.7.1.71)
Where:
  SKMP = 3-phosphoshikimic acid
  Shikimate kinase = any of Homologues of shikimate kinase (LOC_OS04G54800.1), Homologues of expressed protein//shikimate kinase (LOC_OS02G46220.1), gene-LATHSAT_LOCUS2571, gene-LATHSAT_LOCUS9338
  Homologues of shikimate kinase (LOC_OS04G54800.1) = any of gene-LATHSAT_LOCUS30846, gene-LATHSAT_LOCUS30845
  Homologues of expressed protein//shikimate kinase (LOC_OS02G46220.1) = any of gene-LATHSAT_LOCUS8625, gene-LATHSAT_LOCUS16120
Leads to: step 6

6. 3-phosphoshikimate 1-carboxyvinyltransferase
Inputs: SKMP + PEP
Outputs: 5-enolpyruvyl-shikimate-3-phosphate + Pi
Takes place in: plastid stroma
Catalysed by: gene-LATHSAT_LOCUS27374, 3-phosphoshikimate 1-carboxyvinyltransferase activity (EC 2.5.1.19)
Where:
  5-enolpyruvyl-shikimate-3-phosphate = 5-O-(1-carboxyvinyl)-3-phosphoshikimic acid
Leads to: step 7

7. Chorismate synthase
Inputs: 5-enolpyruvyl-shikimate-3-phosphate + Pi
Outputs: CRSM
Takes place in: plastid stroma
Catalysed by: gene-LATHSAT_LOCUS25661, chorismate synthase activity (EC 4.2.3.5)
Where:
  CRSM = chorismic acid

Members (11): gene-LATHSAT_LOCUS16120, gene-LATHSAT_LOCUS186, gene-LATHSAT_LOCUS25661, gene-LATHSAT_LOCUS2571, gene-LATHSAT_LOCUS27374, gene-LATHSAT_LOCUS29859, gene-LATHSAT_LOCUS30845, gene-LATHSAT_LOCUS30846, gene-LATHSAT_LOCUS8625, gene-LATHSAT_LOCUS9068, gene-LATHSAT_LOCUS9338

Pathway: Chorismate biosynthesis
Plant Reactome R-LST-1119430; GO: chorismate biosynthetic process (GO:0009423)

Part of: Amino acid biosynthesis